# Biosynthesis of various plant secondary metabolites - Candidatus Uabimicrobium helgolandensis
KEGG pathway uhl00999
Organism: Candidatus Uabimicrobium helgolandensis (Prokaryotes > Bacteria > Planctomycetota > Uabimicrobium)
The steps and any description are KEGG's general ones. This genome's genes are matched to them by orthology.
Class: Metabolism > Biosynthesis of other secondary metabolites

## Reactions
- L-Methionine => S-Adenosyl-L-methionine. Orthophosphate + Diphosphate + S-Adenosyl-L-methionine <=> ATP + L-Methionine + H2O (R00177, EC 2.5.1.6). Catalysed by S-adenosylmethionine synthetase: metK (UABHE_005545).
- cis-beta-D-Glucosyl-2-hydroxycinnamate => cis-2-Hydroxycinnamate. cis-beta-D-Glucosyl-2-hydroxycinnamate + H2O <=> cis-2-Hydroxycinnamate + D-Glucose (R04998, EC 3.2.1.21). Catalysed by beta-glucosidase: UABHE_004743.
